Lipid IV(A) biosynthesis in Salegentibacter agarivorans

Class: Glycolipid biosynthesis. Proteins placed by automatic annotation (unreviewed entries).

Sub-pathway: lipid IV(A) from (3R)-3-hydroxytetradecanoyl-[acyl-carrier-protein] and UDP-N-acetyl-alpha-D-glucosamine
Step 2 of 6: UDP-3-O-acyl-N-acetylglucosamine deacetylase (EC 3.5.1.108); 3-hydroxyacyl-[acyl-carrier-protein] dehydratase (EC 4.2.1.59). Genes: fabZ (SAMN04488033_10299, A0A1I2KC71)
  a UDP-3-O-[(3R)-3-hydroxyacyl]-N-acetyl-alpha-D-glucosamine + H2O = a UDP-3-O-[(3R)-3-hydroxyacyl]-alpha-D-glucosamine + acetate [RHEA:67816]
  a (3R)-hydroxyacyl-[ACP] = a (2E)-enoyl-[ACP] + H2O [RHEA:13097]
Step 6 of 6: tetraacyldisaccharide 4'-kinase (EC 2.7.1.130). Genes: lpxK (SAMN04488033_10160, A0A1I2JT72)
  a lipid A disaccharide + ATP = a lipid IVA + ADP + H(+) [RHEA:67840]
